Protein lipoylation via endogenous pathway in Mycolicibacterium hodleri

Class: Protein modification. Proteins placed by automatic annotation (unreviewed entries).

Sub-pathway: protein N(6)-(lipoyl)lysine from octanoyl-[acyl-carrier-protein]
Step 1 of 2: lipoyl(octanoyl) transferase (EC 2.3.1.181). Genes: lipB (EAH80_19990, A0A502E7X3), lipB (D8S82_29585, A0A544VSI8)
  octanoyl-[ACP] + L-lysyl-[protein] = N(6)-octanoyl-L-lysyl-[protein] + holo-[ACP] + H(+) [RHEA:17665]
Step 2 of 2: lipoyl synthase (EC 2.8.1.8). Genes: lipA (EAH80_19985, A0A502E805), lipA (D8S82_29590, A0A544VSI4)
  [[Fe-S] cluster scaffold protein carrying a second [4Fe-4S](2+) cluster] + N(6)-octanoyl-L-lysyl-[protein] + 2 oxidized [2Fe-2S]-[ferredoxin] + 2 S-adenosyl-L-methionine + 4 H(+) = [[Fe-S] cluster scaffold protein] + N(6)-[(R)-dihydrolipoyl]-L-lysyl-[protein] + 4 Fe(3+) + 2 hydrogen sulfide + 2 5'-deoxyadenosine + 2 L-methionine + 2 reduced [2Fe-2S]-[ferredoxin] [RHEA:16585]
